Cyanoamino acid metabolism - Nocardioides aquaticus
KEGG pathway naqu00460
Organism: Nocardioides aquaticus (Prokaryotes > Bacteria > Actinomycetota > Nocardioides)
Derived from the reference map by orthology, which does not show that the pathway is active here.
Class: Metabolism > Metabolism of other amino acids

## Reactions
Dhurrin => (S)-4-Hydroxymandelonitrile. Dhurrin + H2O <=> (S)-4-Hydroxymandelonitrile + beta-D-Glucose (R10035, EC 3.2.1.21). Catalysed by beta-glucosidase: bglB (ENKNEFLB_04373).
Glycine <=> L-Serine. 5,10-Methylenetetrahydrofolate + Glycine + H2O <=> Tetrahydrofolate + L-Serine (R00945, EC 2.1.2.1). Catalysed by glycine hydroxymethyltransferase: glyA (ENKNEFLB_02910).
Prunasin => Mandelonitrile. Prunasin + H2O <=> Mandelonitrile + D-Glucose (R02558, EC 3.2.1.21). Catalysed by beta-glucosidase: bglB.
Amygdalin => Prunasin. Prunasin + D-Glucose <=> Amygdalin + H2O (R02985, EC 3.2.1.21). Catalysed by beta-glucosidase: bglB.
Lotaustralin => (2R)-2-Hydroxy-2-methylbutanenitrile. Lotaustralin + H2O <=> (2R)-2-Hydroxy-2-methylbutanenitrile + beta-D-Glucose (R10039, EC 3.2.1.21). Catalysed by beta-glucosidase: bglB.
Linamarin => Acetone cyanohydrin. Linamarin + H2O <=> Acetone cyanohydrin + beta-D-Glucose (R10040, EC 3.2.1.21). Catalysed by beta-glucosidase: bglB.
